Clusters of the STRING functional association network
Organism: Rosa chinensis

Glucomannan 4-beta-mannosyltransferase activity: A0A2P6Q0R2, A0A2P6QGE1, A0A2P6QGE9, A0A2P6RBH3, A0A2P6SC91
Programmed cell death protein 4, and SPXM, SPX domain: A0A2P6P5A3, A0A2P6P5B4, A0A2P6P5D4, A0A2P6QUG1, A0A2P6SGF6
Mostly uncharacterized, incl. Cyclin-dependent kinase 11/PITSLRE, catalytic domain, and GEX1/Brambleberry: A0A2P6P526, A0A2P6P538, A0A2P6P6Y4, A0A2P6PQW5, A0A2P6PSG4, A0A2P6PV49, A0A2P6PXN4, A0A2P6PZZ4, A0A2P6Q4S5, A0A2P6QHD2, A0A2P6QJ75, A0A2P6QKK8, A0A2P6QR20, A0A2P6QR31, A0A2P6QV10, A0A2P6R0K9, A0A2P6R6L2, A0A2P6R867, A0A2P6RAY4, A0A2P6RKX1, A0A2P6RXZ6, A0A2P6RY94, A0A2P6RYB0, A0A2P6RYC7, A0A2P6S1V0, A0A2P6S1X2, A0A2P6S391, A0A2P6S6P8, A0A2P6S970, A0A2P6SHE1, A0A2P6SKX3
Mixed, incl. Peptidyl-serine modification, and Small heat shock protein: A0A2P6P6Y4, A0A2P6PQW5, A0A2P6PSG4, A0A2P6PV49, A0A2P6PXN4, A0A2P6QHD2, A0A2P6QJ75, A0A2P6QKK8, A0A2P6QR31, A0A2P6QV10, A0A2P6RAY4, A0A2P6RKX1, A0A2P6RY94, A0A2P6RYB0, A0A2P6RYC7, A0A2P6S970, A0A2P6SHE1, A0A2P6SKX3
Mixed, incl. Long-day photoperiodism, flowering, and Peptidyl-serine modification: A0A2P6PSG4, A0A2P6PV49, A0A2P6QHD2, A0A2P6QR31, A0A2P6QV10, A0A2P6RAY4, A0A2P6RKX1, A0A2P6RYB0, A0A2P6RYC7, A0A2P6S970, A0A2P6SHE1
Mixed, incl. Cyclin-dependent kinase 11/PITSLRE, catalytic domain, and GEX1/Brambleberry: A0A2P6P526, A0A2P6P538, A0A2P6PZZ4, A0A2P6Q4S5, A0A2P6QR20, A0A2P6R0K9, A0A2P6R6L2, A0A2P6R867, A0A2P6RXZ6, A0A2P6S1V0, A0A2P6S1X2, A0A2P6S391, A0A2P6S6P8
Mixed, incl. Cyclin-dependent kinase 11/PITSLRE, catalytic domain, and Cyclin/Cyclin-like subunit Ssn8: A0A2P6P538, A0A2P6Q4S5, A0A2P6QR20, A0A2P6R0K9, A0A2P6R6L2, A0A2P6R867
GEX1/Brambleberry, and Sialylation: A0A2P6RXZ6, A0A2P6S1V0, A0A2P6S1X2, A0A2P6S391, A0A2P6S6P8
Mixed, incl. Rejection of pollen from other species, and Response to symbiotic bacterium: A0A2P6PMZ2, A0A2P6Q0W3, A0A2P6Q1F6, A0A2P6Q997, A0A2P6QUT1, A0A2P6RNK8, A0A2P6RP37, A0A2P6RVN1, A0A2P6S6E4, A0A2P6SLC8, A0A2P6SLZ3, A0A2P6SM25, A0A2P6SPZ1
Response to symbiotic bacterium, and Cyclins are a family of proteins that control the progression of cells through the cell cycle by activating cyclin-dependent kinase (Cdk) enzymes.: A0A2P6QUT1, A0A2P6RP37, A0A2P6S6E4, A0A2P6SLC8, A0A2P6SPZ1
Rejection of pollen from other species, and Fruit dehiscence: A0A2P6Q997, A0A2P6RNK8, A0A2P6RVN1, A0A2P6SLZ3, A0A2P6SM25
Mixed, incl. Arginine and glutamate-rich 1, and XH domain: A0A2P6P577, A0A2P6QA08, A0A2P6QD61, A0A2P6QIT8, A0A2P6QIV1, A0A2P6QWQ7, A0A2P6R1Y3, A0A2P6R3J4, A0A2P6RSZ4, A0A2P6S607
Arginine and glutamate-rich 1, and XH domain: A0A2P6P577, A0A2P6QIT8, A0A2P6QIV1, A0A2P6R1Y3, A0A2P6RSZ4
Sealing of the nuclear envelope (NE) by ESCRT-III, and Endosomal Sorting Complex Required For Transport (ESCRT): A0A2P6P3H8, A0A2P6P4Z3, A0A2P6P8T3, A0A2P6P8T4, A0A2P6P8U3, A0A2P6P9X6, A0A2P6PI74, A0A2P6PJW4, A0A2P6PK10, A0A2P6PKY3, A0A2P6PM11, A0A2P6PMB9, A0A2P6PN39, A0A2P6PNP7, A0A2P6PQX5, A0A2P6PRE2, A0A2P6PV54, A0A2P6PWQ9, A0A2P6PYI2, A0A2P6Q199, A0A2P6Q3P6, A0A2P6Q6R3, A0A2P6Q6R9, A0A2P6Q971, A0A2P6QC54, A0A2P6QDK6, A0A2P6QGT6, A0A2P6QGU4, A0A2P6QSX1, A0A2P6QU93, A0A2P6QV45, A0A2P6QZC8, A0A2P6QZH1, A0A2P6R1C6, A0A2P6R1N8, A0A2P6R1T1, A0A2P6R1V4, A0A2P6RBA0, A0A2P6RF13, A0A2P6RGY0, A0A2P6RJG1, A0A2P6RK20, A0A2P6RK39, A0A2P6RK42, A0A2P6RKK5, A0A2P6RL40, A0A2P6RLG4, A0A2P6RNT1, A0A2P6RWS2, A0A2P6RXR8, A0A2P6RXT2, A0A2P6S344, A0A2P6S6F1, A0A2P6SBK6, A0A2P6SBQ8, A0A2P6SJ72, A0A2P6SJ84
Sealing of the nuclear envelope (NE) by ESCRT-III, and Endosomal Sorting Complex Required For Transport (ESCRT): A0A2P6P3H8, A0A2P6P4Z3, A0A2P6P8T3, A0A2P6P8T4, A0A2P6P8U3, A0A2P6P9X6, A0A2P6PI74, A0A2P6PK10, A0A2P6PKY3, A0A2P6PM11, A0A2P6PMB9, A0A2P6PN39, A0A2P6PNP7, A0A2P6PQX5, A0A2P6PV54, A0A2P6PWQ9, A0A2P6Q199, A0A2P6Q3P6, A0A2P6Q6R3, A0A2P6Q6R9, A0A2P6QC54, A0A2P6QDK6, A0A2P6QGT6, A0A2P6QGU4, A0A2P6QU93, A0A2P6QV45, A0A2P6QZC8, A0A2P6QZH1, A0A2P6R1C6, A0A2P6R1N8, A0A2P6R1T1, A0A2P6R1V4, A0A2P6RBA0, A0A2P6RF13, A0A2P6RGY0, A0A2P6RJG1, A0A2P6RK20, A0A2P6RK39, A0A2P6RK42, A0A2P6RKK5, A0A2P6RL40, A0A2P6RLG4, A0A2P6RNT1, A0A2P6RWS2, A0A2P6RXR8, A0A2P6RXT2, A0A2P6S344, A0A2P6S6F1, A0A2P6SBK6, A0A2P6SBQ8, A0A2P6SJ72, A0A2P6SJ84
Endoplasmic reticulum calcium ion homeostasis, and Nicastrin: A0A2P6PCU7, A0A2P6PYE3, A0A2P6QDX8, A0A2P6QIY6, A0A2P6RDA7
Endosomal Sorting Complex Required For Transport (ESCRT), and Regulator of Vps4 activity in the MVB pathway: A0A2P6P3H8, A0A2P6P4Z3, A0A2P6P8T3, A0A2P6P8T4, A0A2P6P8U3, A0A2P6P9X6, A0A2P6PI74, A0A2P6PKY3, A0A2P6PM11, A0A2P6PN39, A0A2P6PNP7, A0A2P6PQX5, A0A2P6PV54, A0A2P6Q199, A0A2P6Q3P6, A0A2P6Q6R3, A0A2P6Q6R9, A0A2P6QC54, A0A2P6QDK6, A0A2P6QGT6, A0A2P6QGU4, A0A2P6QU93, A0A2P6QV45, A0A2P6QZC8, A0A2P6QZH1, A0A2P6R1C6, A0A2P6R1N8, A0A2P6R1T1, A0A2P6R1V4, A0A2P6RBA0, A0A2P6RF13, A0A2P6RJG1, A0A2P6RK20, A0A2P6RK39, A0A2P6RKK5, A0A2P6RL40, A0A2P6RLG4, A0A2P6RNT1, A0A2P6RWS2, A0A2P6RXR8, A0A2P6RXT2, A0A2P6S344, A0A2P6SBK6, A0A2P6SBQ8, A0A2P6SJ72, A0A2P6SJ84
Endosomal Sorting Complex Required For Transport (ESCRT), and Regulator of Vps4 activity in the MVB pathway: A0A2P6P3H8, A0A2P6P8T3, A0A2P6P8T4, A0A2P6P8U3, A0A2P6P9X6, A0A2P6PI74, A0A2P6PKY3, A0A2P6PM11, A0A2P6PN39, A0A2P6PNP7, A0A2P6PV54, A0A2P6Q199, A0A2P6Q3P6, A0A2P6Q6R3, A0A2P6Q6R9, A0A2P6QC54, A0A2P6QDK6, A0A2P6QGT6, A0A2P6QGU4, A0A2P6QU93, A0A2P6QV45, A0A2P6QZC8, A0A2P6QZH1, A0A2P6R1C6, A0A2P6R1T1, A0A2P6RBA0, A0A2P6RF13, A0A2P6RJG1, A0A2P6RK20, A0A2P6RK39, A0A2P6RKK5, A0A2P6RL40, A0A2P6RLG4, A0A2P6RNT1, A0A2P6RXR8, A0A2P6RXT2, A0A2P6S344, A0A2P6SBK6, A0A2P6SBQ8, A0A2P6SJ72, A0A2P6SJ84
Endosomal Sorting Complex Required For Transport (ESCRT): A0A2P6P3H8, A0A2P6P8T3, A0A2P6P8T4, A0A2P6P8U3, A0A2P6P9X6, A0A2P6PI74, A0A2P6PKY3, A0A2P6PM11, A0A2P6PN39, A0A2P6PV54, A0A2P6Q199, A0A2P6Q3P6, A0A2P6Q6R3, A0A2P6Q6R9, A0A2P6QC54, A0A2P6QDK6, A0A2P6QGT6, A0A2P6QGU4, A0A2P6QU93, A0A2P6QV45, A0A2P6QZC8, A0A2P6QZH1, A0A2P6R1C6, A0A2P6RBA0, A0A2P6RF13, A0A2P6RK20, A0A2P6RK39, A0A2P6RKK5, A0A2P6RL40, A0A2P6RNT1, A0A2P6RXR8, A0A2P6RXT2, A0A2P6SBK6, A0A2P6SBQ8, A0A2P6SJ72, A0A2P6SJ84
Endosomal Sorting Complex Required For Transport (ESCRT): A0A2P6P3H8, A0A2P6P8T4, A0A2P6P8U3, A0A2P6P9X6, A0A2P6PI74, A0A2P6PKY3, A0A2P6PM11, A0A2P6PN39, A0A2P6PV54, A0A2P6Q199, A0A2P6Q3P6, A0A2P6Q6R3, A0A2P6Q6R9, A0A2P6QC54, A0A2P6QDK6, A0A2P6QGT6, A0A2P6QGU4, A0A2P6QU93, A0A2P6QZC8, A0A2P6QZH1, A0A2P6RBA0, A0A2P6RF13, A0A2P6RK20, A0A2P6RKK5, A0A2P6RNT1, A0A2P6RXR8, A0A2P6RXT2, A0A2P6SBK6, A0A2P6SBQ8, A0A2P6SJ72, A0A2P6SJ84
Endosomal Sorting Complex Required For Transport (ESCRT): A0A2P6P8T4, A0A2P6P8U3, A0A2P6PI74, A0A2P6PKY3, A0A2P6PN39, A0A2P6PV54, A0A2P6Q199, A0A2P6Q3P6, A0A2P6Q6R3, A0A2P6Q6R9, A0A2P6QC54, A0A2P6QDK6, A0A2P6QGT6, A0A2P6QGU4, A0A2P6QU93, A0A2P6RBA0, A0A2P6RF13, A0A2P6RK20, A0A2P6RKK5, A0A2P6RXR8, A0A2P6SBK6, A0A2P6SBQ8, A0A2P6SJ72
Snf7 family, and ESCRT I complex: A0A2P6PI74, A0A2P6PKY3, A0A2P6PV54, A0A2P6Q199, A0A2P6Q3P6, A0A2P6Q6R9, A0A2P6QC54, A0A2P6QDK6, A0A2P6QGT6, A0A2P6QU93, A0A2P6RBA0, A0A2P6RF13, A0A2P6RK20, A0A2P6RKK5, A0A2P6RXR8, A0A2P6SBK6, A0A2P6SBQ8, A0A2P6SJ72
Snf7 family: A0A2P6PI74, A0A2P6PV54, A0A2P6Q6R9, A0A2P6QDK6, A0A2P6QGT6, A0A2P6RK20, A0A2P6RKK5, A0A2P6RXR8, A0A2P6SBQ8, A0A2P6SJ72
Multivesicular body membrane, and Vacuolar protein sorting-associated protein Vta1-like: A0A2P6PI74, A0A2P6PV54, A0A2P6QDK6, A0A2P6RXR8, A0A2P6SBQ8
ESCRT I complex, and Snf8/Vps36 family: A0A2P6PKY3, A0A2P6Q3P6, A0A2P6QC54, A0A2P6QU93, A0A2P6RBA0, A0A2P6SBK6
Mixed, incl. Regulator of Vps4 activity in the MVB pathway, and Pectinacetylesterase: A0A2P6PJW4, A0A2P6PRE2, A0A2P6PYI2, A0A2P6Q971, A0A2P6QSX1
Mixed, incl. F-box protein EID1-like, and Sugar transporter ERD6/Tret1-like: A0A2P6P570, A0A2P6PC86, A0A2P6PW55, A0A2P6QKC5, A0A2P6QXW0, A0A2P6QXX5
Lysine methyltransferase, and KIN17-like protein: A0A2P6P9K2, A0A2P6Q1C3, A0A2P6QAW4, A0A2P6QUD2, A0A2P6QUH0, A0A2P6QUK3, A0A2P6QW11, A0A2P6R6P5, A0A2P6RD05, A0A2P6RGT2, A0A2P6RLF9, A0A2P6RLQ9, A0A2P6RMG6, A0A2P6RTF6, A0A2P6RTF8, A0A2P6RWQ5, A0A2P6S6J8, A0A2P6SKF0, A0A2P6SQN1
KIN17-like protein, and Lysine methyltransferase: A0A2P6Q1C3, A0A2P6QAW4, A0A2P6QUD2, A0A2P6QUH0, A0A2P6R6P5, A0A2P6RLF9, A0A2P6RTF6, A0A2P6RTF8, A0A2P6RWQ5, A0A2P6S6J8, A0A2P6SKF0
KIN17-like protein, and Lysine methyltransferase: A0A2P6Q1C3, A0A2P6QUD2, A0A2P6QUH0, A0A2P6R6P5, A0A2P6RWQ5, A0A2P6SKF0
Lysine methyltransferase, and Methyltransferase domain: A0A2P6P9K2, A0A2P6QUK3, A0A2P6QW11, A0A2P6RD05, A0A2P6RGT2
Class I peroxisomal membrane protein import, and Peroxisomal membrane transport: A0A2P6P1Z0, A0A2P6P5U5, A0A2P6P6L9, A0A2P6P8D6, A0A2P6PB15, A0A2P6PC58, A0A2P6PCB3, A0A2P6PFX8, A0A2P6PS44, A0A2P6PSK0, A0A2P6PUT4, A0A2P6PWI4, A0A2P6PXH9, A0A2P6PYH7, A0A2P6Q0J8, A0A2P6Q0W2, A0A2P6Q1F1, A0A2P6Q2N7, A0A2P6Q4R5, A0A2P6Q510, A0A2P6Q763, A0A2P6Q7U9, A0A2P6Q7V8, A0A2P6QF81, A0A2P6QGM1, A0A2P6QL47, A0A2P6QPC3, A0A2P6QRC2, A0A2P6QS45, A0A2P6QX08, A0A2P6QX12, A0A2P6QX70, A0A2P6QX73, A0A2P6R3E9, A0A2P6R4Q2, A0A2P6R5H8, A0A2P6R6X8, A0A2P6R714, A0A2P6R945, A0A2P6REX3, A0A2P6RGZ4, A0A2P6RJH5, A0A2P6RP13, A0A2P6RTG6, A0A2P6RV03, A0A2P6S1Y3, A0A2P6S311, A0A2P6S5A1, A0A2P6SFF3, A0A2P6SFU6, A0A2P6SGF3, A0A2P6SGF5, A0A2P6SGG8, A0A2P6SGI2, A0A2P6SKZ6, A0A2P6SM84, A0A2P6SNK6, A0A2P6SNQ2, A0A2P6SPB5
Class I peroxisomal membrane protein import, and Peroxisomal membrane transport: A0A2P6P1Z0, A0A2P6P5U5, A0A2P6P6L9, A0A2P6P8D6, A0A2P6PC58, A0A2P6PCB3, A0A2P6PS44, A0A2P6PSK0, A0A2P6PUT4, A0A2P6PWI4, A0A2P6PXH9, A0A2P6PYH7, A0A2P6Q0J8, A0A2P6Q1F1, A0A2P6Q2N7, A0A2P6Q4R5, A0A2P6Q510, A0A2P6Q763, A0A2P6Q7U9, A0A2P6Q7V8, A0A2P6QF81, A0A2P6QGM1, A0A2P6QL47, A0A2P6QPC3, A0A2P6QRC2, A0A2P6QS45, A0A2P6QX08, A0A2P6QX12, A0A2P6QX70, A0A2P6QX73, A0A2P6R3E9, A0A2P6R4Q2, A0A2P6R5H8, A0A2P6R6X8, A0A2P6R714, A0A2P6R945, A0A2P6REX3, A0A2P6RGZ4, A0A2P6RJH5, A0A2P6RTG6, A0A2P6RV03, A0A2P6S311, A0A2P6S5A1, A0A2P6SFF3, A0A2P6SGF3, A0A2P6SGF5, A0A2P6SGG8, A0A2P6SGI2, A0A2P6SKZ6, A0A2P6SM84, A0A2P6SNK6, A0A2P6SNQ2, A0A2P6SPB5
Class I peroxisomal membrane protein import, and Peroxisomal membrane transport: A0A2P6P1Z0, A0A2P6P5U5, A0A2P6P6L9, A0A2P6P8D6, A0A2P6PC58, A0A2P6PCB3, A0A2P6PS44, A0A2P6PSK0, A0A2P6PUT4, A0A2P6PWI4, A0A2P6PXH9, A0A2P6PYH7, A0A2P6Q1F1, A0A2P6Q2N7, A0A2P6Q4R5, A0A2P6Q510, A0A2P6Q763, A0A2P6Q7U9, A0A2P6Q7V8, A0A2P6QF81, A0A2P6QGM1, A0A2P6QL47, A0A2P6QPC3, A0A2P6QRC2, A0A2P6QS45, A0A2P6QX08, A0A2P6QX12, A0A2P6QX70, A0A2P6QX73, A0A2P6R3E9, A0A2P6R4Q2, A0A2P6R5H8, A0A2P6R6X8, A0A2P6R714, A0A2P6REX3, A0A2P6RGZ4, A0A2P6RTG6, A0A2P6SFF3, A0A2P6SGF3, A0A2P6SGF5, A0A2P6SGG8, A0A2P6SGI2, A0A2P6SKZ6, A0A2P6SM84, A0A2P6SNK6, A0A2P6SNQ2, A0A2P6SPB5
Class I peroxisomal membrane protein import, and Peroxisomal membrane transport: A0A2P6P1Z0, A0A2P6P5U5, A0A2P6P8D6, A0A2P6PC58, A0A2P6PCB3, A0A2P6PS44, A0A2P6PSK0, A0A2P6PUT4, A0A2P6PWI4, A0A2P6PXH9, A0A2P6PYH7, A0A2P6Q1F1, A0A2P6Q4R5, A0A2P6Q510, A0A2P6Q763, A0A2P6Q7U9, A0A2P6Q7V8, A0A2P6QF81, A0A2P6QGM1, A0A2P6QL47, A0A2P6QPC3, A0A2P6QX08, A0A2P6QX12, A0A2P6QX70, A0A2P6QX73, A0A2P6R3E9, A0A2P6R4Q2, A0A2P6R5H8, A0A2P6R6X8, A0A2P6REX3, A0A2P6RTG6, A0A2P6SFF3, A0A2P6SGF3, A0A2P6SGF5, A0A2P6SGG8, A0A2P6SGI2, A0A2P6SKZ6, A0A2P6SM84, A0A2P6SNQ2, A0A2P6SPB5
Class I peroxisomal membrane protein import: A0A2P6P1Z0, A0A2P6P8D6, A0A2P6PC58, A0A2P6PCB3, A0A2P6PXH9, A0A2P6PYH7, A0A2P6Q510, A0A2P6Q7U9, A0A2P6Q7V8, A0A2P6QF81, A0A2P6QX12, A0A2P6QX70, A0A2P6R4Q2, A0A2P6R6X8, A0A2P6REX3, A0A2P6RTG6, A0A2P6SFF3, A0A2P6SGF3, A0A2P6SGF5, A0A2P6SGG8, A0A2P6SGI2, A0A2P6SKZ6, A0A2P6SM84, A0A2P6SNQ2, A0A2P6SPB5
Class I peroxisomal membrane protein import: A0A2P6P1Z0, A0A2P6P8D6, A0A2P6PCB3, A0A2P6PXH9, A0A2P6PYH7, A0A2P6Q510, A0A2P6Q7U9, A0A2P6Q7V8, A0A2P6QF81, A0A2P6QX70, A0A2P6R6X8, A0A2P6RTG6, A0A2P6SFF3, A0A2P6SGF3, A0A2P6SGF5, A0A2P6SGG8, A0A2P6SGI2, A0A2P6SM84, A0A2P6SNQ2, A0A2P6SPB5
Class I peroxisomal membrane protein import: A0A2P6P1Z0, A0A2P6P8D6, A0A2P6PCB3, A0A2P6PXH9, A0A2P6PYH7, A0A2P6Q510, A0A2P6Q7U9, A0A2P6Q7V8, A0A2P6QF81, A0A2P6RTG6, A0A2P6SGF3, A0A2P6SGF5, A0A2P6SGG8, A0A2P6SGI2, A0A2P6SM84
Class I peroxisomal membrane protein import: A0A2P6P1Z0, A0A2P6P8D6, A0A2P6PXH9, A0A2P6Q510, A0A2P6Q7V8, A0A2P6RTG6, A0A2P6SGF5, A0A2P6SGG8, A0A2P6SGI2, A0A2P6SM84
Protein import into peroxisome membrane, and Peroxisome biogenesis: A0A2P6P1Z0, A0A2P6P8D6, A0A2P6RTG6, A0A2P6SGF5, A0A2P6SM84
